MapMan bin: Nucleotide metabolism > deoxynucleotides
Species: Malus domestica
Database: MapMan bin assignment (PLAZA 5.0)
Identifier: 6.3
Parent bin: Nucleotide metabolism
Child terms with annotated genes: Nucleotide metabolism > deoxynucleotides > biosynthesis (8); Nucleotide metabolism > deoxynucleotides > salvage pathway (13); Nucleotide metabolism > deoxynucleotides > catabolism (7)

Nucleotide metabolism > deoxynucleotides > biosynthesis (8):
- MD00G1139000
- MD15G1339400
- MD05G1063200
- MD09G1010500
- MD16G1182500
- MD13G1182000
- MD10G1070700
- MD01G1010100

Nucleotide metabolism > deoxynucleotides > salvage pathway (13):
MD09G1121200 MD10G1258800 MD17G1112200 MD14G1129200 MD06G1149000 MD06G1107800 MD14G1162900 MD09G1015900 MD05G1093300 MD17G1016300 MD10G1335800 MD10G1100400 MD07G1110200

Nucleotide metabolism > deoxynucleotides > catabolism (7):
MD06G1141700, MD08G1034400, MD08G1034500, MD09G1034800, MD14G1156900, MD15G1031300, MD16G1092000
